UMP biosynthesis via de novo pathway in Cryptococcus deneoformans JEC21

Class: Pyrimidine metabolism. Proteins placed by automatic annotation (unreviewed entries).

Sub-pathway: (S)-dihydroorotate from bicarbonate
Step 2 of 3: aspartate carbamoyltransferase (EC 2.1.3.2); carbamoyl-phosphate synthase (glutamine-hydrolyzing) (EC 6.3.5.5); carbamoyl-phosphate synthase (ammonia) (EC 6.3.4.16); glutaminase (EC 3.5.1.2). Genes: CNA06000 (Q5KNM2)
  carbamoyl phosphate + L-aspartate = N-carbamoyl-L-aspartate + phosphate + H(+) [RHEA:20013]
  hydrogencarbonate + L-glutamine + 2 ATP + H2O = carbamoyl phosphate + L-glutamate + 2 ADP + phosphate + 2 H(+) [RHEA:18633]
  hydrogencarbonate + NH4(+) + 2 ATP = carbamoyl phosphate + 2 ADP + phosphate + 2 H(+) [RHEA:18029]
  L-glutamine + H2O = L-glutamate + NH4(+) [RHEA:15889]

Sub-pathway: orotate from (S)-dihydroorotate (quinone route)
Step 1 of 1: dihydroorotate dehydrogenase (quinone) (EC 1.3.5.2). Genes: CNC04130 (Q5KK62)
  (S)-dihydroorotate + a quinone = orotate + a quinol [RHEA:30187]

Sub-pathway: UMP from orotate
Step 2 of 2: orotidine-5'-phosphate decarboxylase (EC 4.1.1.23). Genes: CNL06550 (Q5K890)
  orotidine 5'-phosphate + H(+) = UMP + CO2 [RHEA:11596]

Not placed at a step:
Other members. Genes: CNA07120 (Q5KNB0)
